# Glycosphingolipid biosynthesis - lacto and neolacto series - Bucephala clangula (common goldeneye)
KEGG pathway bcla00601
Organism: Bucephala clangula (common goldeneye) (Eukaryotes > Animals > Birds > Anseriformes)
Derived from the reference map by orthology, which does not show that the pathway is active here.
Only part of this genome's gene assignments is listed here.
Class: Metabolism > Glycan biosynthesis and metabolism

Reactions
- Lc3Cer => Lc4Cer. UDP-D-galactose + Lc3Cer <=> UDP + Lc4Cer (R06006, EC 2.4.1.86). Catalysed by beta-1,3-galactosyltransferase 2: B3GALT2 (308446866).
- Lc3Cer => Paragloboside. UDP-D-galactose + Lc3Cer <=> UDP + Paragloboside (R05977, EC 2.4.1.-). Catalysed by beta-1,4-galactosyltransferase 1: B4GALT1 (308455456); beta-1,4-galactosyltransferase 2: B4GALT2 (308446660); beta-1,4-galactosyltransferase 3: LOC308447652 (308447652), B4GALT3 (308454062).
- Lc4Cer => 3'-isoLM1. CMP-N-acetylneuraminate + Lc4Cer <=> CMP + 3'-isoLM1 (R06153, EC 2.4.3.6). Catalysed by N-acetyllactosaminide alpha-2,3-sialyltransferase (sialyltransferase 6): ST3GAL3 (308446542).
- Paragloboside => nLc5Cer. UDP-N-acetyl-D-glucosamine + Paragloboside <=> UDP + nLc5Cer (R05975, EC 2.4.1.149). Catalysed by N-acetyllactosaminide beta-1,3-N-acetylglucosaminyltransferase: B3GNT2 (308454199).
- nLc5Cer => nLc6Cer. UDP-D-galactose + nLc5Cer <=> UDP + nLc6Cer (R06033, EC 2.4.1.-). Catalysed by beta-1,4-galactosyltransferase 1: B4GALT1; beta-1,4-galactosyltransferase 3: LOC308447652, B4GALT3.
- nLc6Cer => nLc7Cer. UDP-N-acetyl-D-glucosamine + nLc6Cer <=> UDP + nLc7Cer (R05974, EC 2.4.1.149). Catalysed by N-acetyllactosaminide beta-1,3-N-acetylglucosaminyltransferase: B3GNT2.
- VI2Fuc-nLc6 => (Gal)3 (Glc)1 (GlcNAc)2 (LFuc)2 (Cer)1. GDP-L-fucose + VI2Fuc-nLc6 <=> GDP + G00081 (R06076, EC 2.4.1.152). Catalysed by 4-galactosyl-N-acetylglucosaminide 3-alpha-L-fucosyltransferase: FUT9 (308457124).
- (Gal)3 (Glc)1 (GlcNAc)2 (LFuc)2 (Cer)1 => Trifucosyl Lewis y. GDP-L-fucose + G00081 <=> GDP + Trifucosyl Lewis y (R06227, EC 2.4.1.152). Catalysed by 4-galactosyl-N-acetylglucosaminide 3-alpha-L-fucosyltransferase: FUT9.
- nLc6Cer => V3Fuc-nLc6Cer. GDP-L-fucose + nLc6Cer <=> GDP + V3Fuc-nLc6Cer (R06038, EC 2.4.1.152). Catalysed by 4-galactosyl-N-acetylglucosaminide 3-alpha-L-fucosyltransferase: FUT9.
- V3Fuc-nLc6Cer => V3Fuc,III3Fuc-nLc6Cer. GDP-L-fucose + V3Fuc-nLc6Cer <=> GDP + V3Fuc,III3Fuc-nLc6Cer (R06221, EC 2.4.1.152). Catalysed by 4-galactosyl-N-acetylglucosaminide 3-alpha-L-fucosyltransferase: FUT9.
- nLc6Cer => III3Fuc-nLc6Cer. GDP-L-fucose + nLc6Cer <=> GDP + III3Fuc-nLc6Cer (R06230, EC 2.4.1.152). Catalysed by 4-galactosyl-N-acetylglucosaminide 3-alpha-L-fucosyltransferase: FUT9.
- IV2Fuc-nLc4Cer => III3,IV2Fuc-nLc4Cer. GDP-L-fucose + IV2Fuc-nLc4Cer <=> GDP + III3,IV2Fuc-nLc4Cer (R06095, EC 2.4.1.152). Catalysed by 4-galactosyl-N-acetylglucosaminide 3-alpha-L-fucosyltransferase: FUT9.
- Paragloboside => III3Fuc-nLc4Cer. GDP-L-fucose + Paragloboside <=> GDP + III3Fuc-nLc4Cer (R06025, EC 2.4.1.152). Catalysed by 4-galactosyl-N-acetylglucosaminide 3-alpha-L-fucosyltransferase: FUT9.
- nLc8Cer => (Gal)4 (Glc)1 (GlcNAc)3 (LFuc)1 (Cer)1. GDP-L-fucose + nLc8Cer <=> GDP + G00084 (R06039, EC 2.4.1.152). Catalysed by 4-galactosyl-N-acetylglucosaminide 3-alpha-L-fucosyltransferase: FUT9.
- (Gal)4 (Glc)1 (GlcNAc)3 (LFuc)1 (Cer)1 => (Gal)4 (Glc)1 (GlcNAc)3 (LFuc)2 (Cer)1. GDP-L-fucose + G00084 <=> GDP + G00085 (R06222, EC 2.4.1.152). Catalysed by 4-galactosyl-N-acetylglucosaminide 3-alpha-L-fucosyltransferase: FUT9.
- (Gal)4 (Glc)1 (GlcNAc)3 (LFuc)2 (Cer)1 => (Gal)4 (Glc)1 (GlcNAc)3 (LFuc)3 (Cer)1. GDP-L-fucose + G00085 <=> GDP + G00086 (R06224, EC 2.4.1.152). Catalysed by 4-galactosyl-N-acetylglucosaminide 3-alpha-L-fucosyltransferase: FUT9.
